Organism: Luteibacter pinisoli. Proteins placed by automatic annotation (unreviewed entries).

Member: dTDP-4-dehydrorhamnose 3,5-epimerase (EC 5.1.3.13). Genes: rfbC (FIV34_04370, A0A4Y5YZL3)
  dTDP-4-dehydro-6-deoxy-alpha-D-glucose = dTDP-4-dehydro-beta-L-rhamnose [RHEA:16969]
Member: dTDP-4-dehydrorhamnose reductase (EC 1.1.1.133). Genes: rfbD (FIV34_04365, A0A4Y5Z1I2)
  dTDP-beta-L-rhamnose + NADP(+) = dTDP-4-dehydro-beta-L-rhamnose + NADPH + H(+) [RHEA:21796]

Pathway: dTDP-L-rhamnose biosynthesis (carbohydrate biosynthesis) in Luteibacter pinisoli.
